Trehalose biosynthesis in Gluconobacter aidae

Class: Glycan biosynthesis. Proteins placed by automatic annotation (unreviewed entries).

Member: trehalose-phosphatase (EC 3.1.3.12). Genes: otsB (GFJ39_08385, A0A7X1SQB9)
  alpha,alpha-trehalose 6-phosphate + H2O = alpha,alpha-trehalose + phosphate [RHEA:23420]
